One carbon pool by folate - Candidatus Desulforudis audaxviator
KEGG pathway dau00670
Organism: Candidatus Desulforudis audaxviator (Prokaryotes > Bacteria > Clostridia > Desulforudis)
Genes are placed on KEGG's reference pathway by orthology. The organism may not use every step.
Class: Metabolism > Metabolism of cofactors and vitamins

C1-unit interconversion, prokaryotes (module M00140, complete in this genome)
1) Tetrahydrofolate <=> 5,10-Methylenetetrahydrofolate. 5,10-Methylenetetrahydrofolate + Glycine + H2O <=> Tetrahydrofolate + L-Serine (R00945, EC 2.1.2.1). Catalysed by glycine hydroxymethyltransferase: Daud_2147.
2) 5,10-Methylenetetrahydrofolate <=> 5,10-Methenyltetrahydrofolate. 5,10-Methylenetetrahydrofolate + NADP+ <=> 5,10-Methenyltetrahydrofolate + NADPH (R01220, EC 1.5.1.5). Catalysed by methylenetetrahydrofolate dehydrogenase (NADP+) / methenyltetrahydrofolate cyclohydrolase: Daud_0103, Daud_1022.
3) 5,10-Methenyltetrahydrofolate <=> 10-Formyltetrahydrofolate. 5,10-Methenyltetrahydrofolate + H2O <=> 10-Formyltetrahydrofolate + H+ (R01655, EC 3.5.4.9). Catalysed by methylenetetrahydrofolate dehydrogenase (NADP+) / methenyltetrahydrofolate cyclohydrolase: Daud_0103, Daud_1022; methenyltetrahydrofolate cyclohydrolase: Daud_1023.
4) 10-Formyltetrahydrofolate <=> Tetrahydrofolate. Tetrahydrofolate + Formate + ATP <=> ADP + Orthophosphate + 10-Formyltetrahydrofolate (R00943, EC 6.3.4.3). Catalysed by formate--tetrahydrofolate ligase: Daud_0089, Daud_0118.

Methionine degradation (module M00035, partly present)
1) L-Methionine => S-Adenosyl-L-methionine. Orthophosphate + Diphosphate + S-Adenosyl-L-methionine <=> ATP + L-Methionine + H2O (R00177, EC 2.5.1.6). Catalysed by S-adenosylmethionine synthetase: Daud_2084.
2) S-Adenosyl-L-methionine => S-Adenosyl-L-homocysteine. Reaction R04858. No gene is listed for this step.
3) S-Adenosyl-L-homocysteine => L-Homocysteine. S-Adenosyl-L-homocysteine + H2O <=> Adenosine + L-Homocysteine (R00192, EC 3.13.2.1). Catalysed by adenosylhomocysteinase: Daud_0649.
4) L-Serine + L-Homocysteine => L-Cystathionine. Reaction R01290. No gene is listed for this step.

Further reactions
  5,10-Methylenetetrahydrofolate <=> Tetrahydrofolate. 5,10-Methylenetetrahydrofolate + dUMP + NADPH + H+ <=> Tetrahydrofolate + dTMP + NADP+ (R06613, EC 2.1.1.148). Catalysed by thymidylate synthase (FAD): Daud_0189.
  5,10-Methylenetetrahydrofolate => 5-Methyltetrahydrofolate. 5-Methyltetrahydrofolate + NAD+ <=> 5,10-Methylenetetrahydrofolate + NADH + H+ (R07168, EC 1.5.1.54). Catalysed by methylenetetrahydrofolate reductase (NADH): Daud_0117, Daud_0880.
  Folinic acid => 5,10-Methenyltetrahydrofolate. ATP + Folinic acid + H+ <=> ADP + Orthophosphate + 5,10-Methenyltetrahydrofolate (R02301, EC 6.3.3.2). Catalysed by 5-formyltetrahydrofolate cyclo-ligase: Daud_2011.
  5,10-Methenyltetrahydrofolate => Tetrahydrofolate. 5'-Phosphoribosylglycinamide + 5,10-Methenyltetrahydrofolate + H2O <=> 5'-Phosphoribosyl-N-formylglycinamide + Tetrahydrofolate (R04326, EC 2.1.2.2). Catalysed by phosphoribosylglycinamide formyltransferase 1: Daud_1630.
  10-Formyltetrahydrofolate <=> Tetrahydrofolate. 10-Formyltetrahydrofolate + 5'-Phosphoribosylglycinamide <=> Tetrahydrofolate + 5'-Phosphoribosyl-N-formylglycinamide (R04325, EC 2.1.2.2). Catalysed by phosphoribosylglycinamide formyltransferase 1: Daud_1630.
  10-Formyltetrahydrofolate <=> Tetrahydrofolate. 10-Formyltetrahydrofolate + 1-(5'-Phosphoribosyl)-5-amino-4-imidazolecarboxamide <=> Tetrahydrofolate + 1-(5'-Phosphoribosyl)-5-formamido-4-imidazolecarboxamide (R04560, EC 2.1.2.3). Catalysed by phosphoribosylaminoimidazolecarboxamide formyltransferase / IMP cyclohydrolase: Daud_1629.

Modules complete in this genome
  C1-unit interconversion, prokaryotes (M00140)
